Methyl-coenzyme M reduction in Methanolobus vulcani

Class: One-carbon metabolism. Proteins placed by automatic annotation (unreviewed entries).

Sub-pathway: methane from methyl-coenzyme M
Step 1 of 1: coenzyme-B sulfoethylthiotransferase (EC 2.8.4.1). Genes: SAMN04488589_0407 (A0A7Z7AX85), SAMN04488589_0410 (A0A7Z7FBM9), SAMN04488589_0411 (A0A7Z7FDC0), mcrB (FKV42_09835, A0A7Z8KPH3), mcrG (FKV42_09820, A0A7Z8P176), mcrA (FKV42_09815, A0A7Z8P1Z7)
  coenzyme B + methyl-coenzyme M = coenzyme M-coenzyme B heterodisulfide + methane [RHEA:12532]
